# Csa08g001850 targets

Organism: Camelina sativa
Source: PlantRegMap
Method: promoter motif matches that lie in conserved elements or pass the FunTFBS conservation filter

Targets with a functional binding site (FunTFBS) (17):
Csa15g021020, Csa14g053130, Csa01g022090, Csa20g002690, Csa13g025710, Csa14g037610, Csa15g018740, Csa14g014660, Csa04g044940, Csa08g015440, Csa15g048520, Csa03g025850, Csa20g002020, Csa10g049610, Csa05g092550, Csa17g076670, Csa11g028130
